CTP biosynthesis via salvage pathway in Mucor plumbeus

Class: Pyrimidine metabolism. Proteins placed by automatic annotation (unreviewed entries).

Sub-pathway: CTP from cytidine
Step 1 of 3: uridine/cytidine kinase (EC 2.7.1.48). Genes: INT46_002620 (A0A8H7V8E5)
  uridine + ATP = UMP + ADP + H(+) [RHEA:16825]
  cytidine + ATP = CMP + ADP + H(+) [RHEA:24674]
